Galactose metabolism in Marinibacterium profundimaris 22II1 22F33
Subsystem of EMBL GEMs Marinibacterium profundimaris 22II1 22F33, a genome-scale metabolic model of Marinibacterium profundimaris 22II1 22F33. It holds 3 reactions.
The model file names no subsystems; reactions are grouped by the subsystem or pathway that their identifiers have in BiGG, VMH, KEGG or MetaCyc, so a group may be only a fragment of its pathway.

1. Galactose 1 phosphate uridylyltransferase, EC 2.7.7.64
   Alpha-D-Galactose 1-phosphate + H+ + UTP <-> Diphosphate + UDPgalactose  (cytosol)

2. Beta-glucuronidase (tryptophanyl)
   H2O + Tryptophanyl-beta-D-glucuronide -> D-Glucuronate + H+ + L-Tryptophan  (cytosol)

3. Glucuronosyltransferase (tryptophanyl)
   L-Tryptophan + UDP-D-glucuronate <-> UDP + Tryptophanyl-beta-D-glucuronide  (cytosol)